UMP biosynthesis via salvage pathway in Oleomonas cavernae

Class: Pyrimidine metabolism. Proteins placed by automatic annotation (unreviewed entries).

Sub-pathway: UMP from uracil
Step 1 of 1: uracil phosphoribosyltransferase (EC 2.4.2.9). Genes: upp (D3874_02340, A0A418WTU1)
  UMP + diphosphate = 5-phospho-alpha-D-ribose 1-diphosphate + uracil [RHEA:13017]
